A KEGG organism pathway
Organism: Klebsiella michiganensis E718 (Prokaryotes > Bacteria > Enterobacteria > Klebsiella)
Genes are placed on KEGG's reference pathway by orthology. The organism may not use every step.

Genes
- A225_3276: Endonuclease III [K10773; EC 3.2.2.-, 4.2.99.18]
- A225_NDM1p0140: Putative endonuclease III [K10773; EC 3.2.2.-, 4.2.99.18]
- A225_4429: Uracil-DNA glycosylase [K03648; EC 3.2.2.27]
- A225_4991: A/G-specific adenine glycosylase [K03575; EC 3.2.2.31]
- A225_5656: Formamidopyrimidine-DNA glycosylase [K10563; EC 3.2.2.23, 4.2.99.18]
- A225_1737: Endonuclease VIII [K05522; EC 3.2.2.-, 4.2.99.18]
- A225_3904: DNA-3-methyladenine glycosylase II [K01247; EC 3.2.2.21]
- A225_5574: DNA-3-methyladenine glycosylase [K01246; EC 3.2.2.20]
- A225_5080: G:T/U mismatch-specific uracil/thymine DNA-glycosylase [K03649; EC 3.2.2.28]
- A225_2483: Exodeoxyribonuclease III [K01142; EC 3.1.11.2]
- A225_4056: Endonuclease IV [K01151; EC 3.1.21.2]
- A225_0001: DNA polymerase I [K02335; EC 2.7.7.7]
- A225_4914: Single-stranded-DNA-specific exonuclease RecJ [K07462; EC 3.1.-.-]
- A225_4273: DNA ligase [K01972; EC 6.5.1.2]
- A225_5669: DNA ligase [K01972; EC 6.5.1.2]

This pathway is Base excision repair - Klebsiella michiganensis E718.
KEGG pathway koe03410
Class: Genetic Information Processing > Replication and repair
